Organism: Prevotella communis. Proteins placed by automatic annotation (unreviewed entries).

Sub-pathway: pyridoxine 5'-phosphate from D-erythrose 4-phosphate
Step 3 of 5: phosphoserine transaminase (EC 2.6.1.52). Genes: serC (SAMN04487901_11527, A0A1H0IZ14)
  O-phospho-L-serine + 2-oxoglutarate = 3-phosphooxypyruvate + L-glutamate [RHEA:14329]
  4-(phosphooxy)-L-threonine + 2-oxoglutarate = (R)-3-hydroxy-2-oxo-4-phosphooxybutanoate + L-glutamate [RHEA:16573]

Pathway: pyridoxine 5'-phosphate biosynthesis (cofactor biosynthesis) in Prevotella communis.
